Protein glycosylation in Agrocybe pediades

Class: Protein modification. Proteins placed by automatic annotation (unreviewed entries).

Member: isocitrate lyase (EC 4.1.3.1); methylisocitrate lyase (EC 4.1.3.30). Genes: D9613_006087 (A0A8H4VNS8)
  D-threo-isocitrate = glyoxylate + succinate [RHEA:13245]
  (2S,3R)-3-hydroxybutane-1,2,3-tricarboxylate = pyruvate + succinate [RHEA:16809]
Member: dolichyl-phosphate-mannose--protein mannosyltransferase (EC 2.4.1.109). Genes: D9613_002446 (A0A8H4QQ15), D9613_007056 (A0A8H4VKH8)
  a di-trans,poly-cis-dolichyl beta-D-mannosyl phosphate + L-seryl-[protein] = 3-O-(alpha-D-mannosyl)-L-seryl-[protein] + a di-trans,poly-cis-dolichyl phosphate + H(+) [RHEA:17377]
  a di-trans,poly-cis-dolichyl beta-D-mannosyl phosphate + L-threonyl-[protein] = 3-O-(alpha-D-mannosyl)-L-threonyl-[protein] + a di-trans,poly-cis-dolichyl phosphate + H(+) [RHEA:53396]
Member: dolichyl-phosphate beta-D-mannosyltransferase (EC 2.4.1.83). Genes: D9613_001542 (A0A8H4VUP8)
  a di-trans,poly-cis-dolichyl phosphate + GDP-alpha-D-mannose = a di-trans,poly-cis-dolichyl beta-D-mannosyl phosphate + GDP [RHEA:21184]
Member: dolichyl-diphosphooligosaccharide--protein glycotransferase (EC 2.4.99.18). Genes: D9613_007270 (A0A8H4QGS3)
  a di-trans,poly-cis-dolichyl diphosphooligosaccharide + L-asparaginyl-[protein] = N(4)-(oligosaccharide-(1->4)-N-acetyl-beta-D-glucosaminyl-(1->4)-N-acetyl-beta-D-glucosaminyl)-L-asparaginyl-[protein] + a di-trans,poly-cis-dolichyl diphosphate + H(+) [RHEA:22980]
Member: GDP-Man:Man1GlcNAc2-PP-dolichol alpha-1,3-mannosyltransferase (EC 2.4.1.132); GDP-Man:Man2GlcNAc2-PP-dolichol alpha-1,6-mannosyltransferase (EC 2.4.1.257). Genes: D9613_003360 (A0A8H4VMC2)
  a beta-D-Man-(1->4)-beta-D-GlcNAc-(1->4)-alpha-D-GlcNAc-diphospho-di-trans,poly-cis-dolichol + GDP-alpha-D-mannose = an alpha-D-Man-(1->3)-beta-D-Man-(1->4)-beta-D-GlcNAc-(1->4)-alpha-D-GlcNAc-diphospho-di-trans,poly-cis-dolichol + GDP + H(+) [RHEA:29515]
  an alpha-D-Man-(1->3)-beta-D-Man-(1->4)-beta-D-GlcNAc-(1->4)-alpha-D-GlcNAc-diphospho-di-trans,poly-cis-dolichol + GDP-alpha-D-mannose = an alpha-D-Man-(1->3)-[alpha-D-Man-(1->6)]-beta-D-Man-(1->4)-beta-D-GlcNAc-(1->4)-alpha-D-GlcNAc-diphospho-di-trans,poly-cis-dolichol + GDP + H(+) [RHEA:29519]
Member: GDP-Man:Man3GlcNAc2-PP-dolichol alpha-1,2-mannosyltransferase (EC 2.4.1.131). Genes: D9613_005831 (A0A8H4VPY0)
  an alpha-D-Man-(1->3)-[alpha-D-Man-(1->6)]-beta-D-Man-(1->4)-beta-D-GlcNAc-(1->4)-alpha-D-GlcNAc-diphospho-di-trans,poly-cis-dolichol + 2 GDP-alpha-D-mannose = an alpha-D-Man-(1->2)-alpha-D-Man-(1->2)-alpha-D-Man-(1->3)-[alpha-D-Man-(1->6)]-beta-D-Man-(1->4)-beta-D-GlcNAc-(1->4)-alpha-D-GlcNAc-diphospho-di-trans,poly-cis-dolichol + 2 GDP + 2 H(+) [RHEA:29523]
Member: dolichyl-P-Man:Man5GlcNAc2-PP-dolichol alpha-1,3-mannosyltransferase (EC 2.4.1.258). Genes: D9613_003213 (A0A8H4VNU6)
  an alpha-D-Man-(1->2)-alpha-D-Man-(1->2)-alpha-D-Man-(1->3)-[alpha-D-Man-(1->6)]-beta-D-Man-(1->4)-beta-D-GlcNAc-(1->4)-alpha-D-GlcNAc-diphospho-di-trans,poly-cis-dolichol + a di-trans,poly-cis-dolichyl beta-D-mannosyl phosphate = an alpha-D-Man-(1->2)-alpha-D-Man-(1->2)-alpha-D-Man-(1->3)-[alpha-D-Man-(1->3)-alpha-D-Man-(1->6)]-beta-D-Man-(1->4)-beta-D-GlcNAc-(1->4)-alpha-D-GlcNAc-diphospho-di-trans,poly-cis-dolichol + a di-trans,poly-cis-dolichyl phosphate + H(+) [RHEA:29527]
Member: dolichyl-P-Man:Man7GlcNAc2-PP-dolichol alpha-1,6-mannosyltransferase (EC 2.4.1.260). Genes: D9613_007414 (A0A8H4VL98)
  an alpha-D-Man-(1->2)-alpha-D-Man-(1->2)-alpha-D-Man-(1->3)-[alpha-D-Man-(1->2)-alpha-D-Man-(1->3)-alpha-D-Man-(1->6)]-beta-D-Man-(1->4)-beta-D-GlcNAc-(1->4)-alpha-D-GlcNAc-diphospho-di-trans,poly-cis-dolichol + a di-trans,poly-cis-dolichyl beta-D-mannosyl phosphate = an alpha-D-Man-(1->2)-alpha-D-Man-(1->2)-alpha-D-Man-(1->3)-[alpha-D-Man-(1->2)-alpha-D-Man-(1->3)-[alpha-D-Man-(1->6)]-alpha-D-Man-(1->6)]-beta-D-Man-(1->4)-beta-D-GlcNAc-(1->4)-alpha-D-GlcNAc-diphospho-di-trans,poly-cis-dolichol + a di-trans,poly-cis-dolichyl phosphate + H(+) [RHEA:29535]
Member: dolichyl-P-Glc:Glc1Man9GlcNAc2-PP-dolichol alpha-1,3-glucosyltransferase (EC 2.4.1.265). Genes: D9613_005147 (A0A8H4QXB9)
  an alpha-D-Glc-(1->3)-alpha-D-Man-(1->2)-alpha-D-Man-(1->2)-alpha-D-Man-(1->3)-[alpha-D-Man-(1->2)-alpha-D-Man-(1->3)-[alpha-D-Man-(1->2)-alpha-D-Man-(1->6)]-alpha-D-Man-(1->6)]-beta-D-Man-(1->4)-beta-D-GlcNAc-(1->4)-alpha-D-GlcNAc-diphospho-di-trans,poly-cis-dolichol + a di-trans,poly-cis-dolichyl beta-D-glucosyl phosphate = an alpha-D-Glc-(1->3)-alpha-D-Glc-(1->3)-alpha-D-Man-(1->2)-alpha-D-Man-(1->2)-alpha-D-Man-(1->3)-[alpha-D-Man-(1->2)-alpha-D-Man-(1->3)-[alpha-D-Man-(1->2)-alpha-D-Man-(1->6)]-alpha-D-Man-(1->6)]-beta-D-Man-(1->4)-beta-D-GlcNAc-(1->4)-alpha-D-GlcNAc-diphospho-di-trans,poly-cis-dolichol + a di-trans,poly-cis-dolichyl phosphate + H(+) [RHEA:31307]
Member: ditrans,polycis-polyprenyl diphosphate synthase [(2E,6E)-farnesyl diphosphate specific] (EC 2.5.1.87). Genes: D9613_001767 (A0A8H4VUB3)
  n isopentenyl diphosphate + (2E,6E)-farnesyl diphosphate = a di-trans,poly-cis-polyprenyl diphosphate + n diphosphate [RHEA:53008]
Member: dolichyl-phosphate-mannose--protein mannosyltransferase (EC 2.4.1.109). Genes: D9613_011364 (A0A8H4QT64)
  a di-trans,poly-cis-dolichyl beta-D-mannosyl phosphate + L-threonyl-[protein] = 3-O-(alpha-D-mannosyl)-L-threonyl-[protein] + a di-trans,poly-cis-dolichyl phosphate + H(+) [RHEA:53396]
  a di-trans,poly-cis-dolichyl beta-D-mannosyl phosphate + L-seryl-[protein] = 3-O-(alpha-D-mannosyl)-L-seryl-[protein] + a di-trans,poly-cis-dolichyl phosphate + H(+) [RHEA:17377]
Other members. Genes: D9613_007066 (A0A8H4QH09), D9613_004274 (A0A8H4QK35), D9613_003080 (A0A8H4QPS6), D9613_003385 (A0A8H4QQN3), D9613_008645 (A0A8H4QSB0), D9613_005929 (A0A8H4QUT7), D9613_009961 (A0A8H4QXD4), D9613_005462 (A0A8H4QY25), D9613_005085 (A0A8H4QZI1), D9613_009850 (A0A8H4VQJ9)
